Tetrahydrofolate biosynthesis in Shewanella woodyi ATCC 51908

Class: Cofactor biosynthesis. Proteins placed by automatic annotation (unreviewed entries).

Sub-pathway: 2-amino-4-hydroxy-6-hydroxymethyl-7,8-dihydropteridine diphosphate from 7,8-dihydroneopterin triphosphate
Step 3 of 4: dihydroneopterin aldolase (EC 4.1.2.25); 7,8-dihydroneopterin epimerase (EC 5.1.99.8). Genes: Swoo_1159 (B1KHE4)
  7,8-dihydroneopterin = 6-hydroxymethyl-7,8-dihydropterin + glycolaldehyde [RHEA:10540]
  7,8-dihydroneopterin = 7,8-dihydromonapterin [RHEA:45328]

Sub-pathway: 7,8-dihydrofolate from 2-amino-4-hydroxy-6-hydroxymethyl-7,8-dihydropteridine diphosphate and 4-aminobenzoate
Step 1 of 2: dihydropteroate synthase (EC 2.5.1.15). Genes: Swoo_3567 (B1KRR6)
  (7,8-dihydropterin-6-yl)methyl diphosphate + 4-aminobenzoate = 7,8-dihydropteroate + diphosphate [RHEA:19949]
Step 2 of 2: tetrahydrofolate synthase (EC 6.3.2.17); dihydrofolate synthase (EC 6.3.2.12). Genes: Swoo_2983 (B1KKN7)
  (6S)-5,6,7,8-tetrahydrofolyl-(gamma-L-Glu)(n) + L-glutamate + ATP = (6S)-5,6,7,8-tetrahydrofolyl-(gamma-L-Glu)(n+1) + ADP + phosphate + H(+) [RHEA:10580]
  7,8-dihydropteroate + L-glutamate + ATP = 7,8-dihydrofolate + ADP + phosphate + H(+) [RHEA:23584]
  10-formyltetrahydrofolyl-(gamma-L-Glu)(n) + L-glutamate + ATP = 10-formyltetrahydrofolyl-(gamma-L-Glu)(n+1) + ADP + phosphate + H(+) [RHEA:51904]
  (6R)-5,10-methylenetetrahydrofolyl-(gamma-L-Glu)(n) + L-glutamate + ATP = (6R)-5,10-methylenetetrahydrofolyl-(gamma-L-Glu)(n+1) + ADP + phosphate + H(+) [RHEA:51912]

Sub-pathway: 5,6,7,8-tetrahydrofolate from 7,8-dihydrofolate
Step 1 of 1: dihydrofolate reductase (EC 1.5.1.3). Genes: Swoo_1009 (B1KGH4)
  (6S)-5,6,7,8-tetrahydrofolate + NADP(+) = 7,8-dihydrofolate + NADPH + H(+) [RHEA:15009]

Not placed at a step:
Other members. Genes: Swoo_3801 (B1KEP5), Swoo_1160 (B1KHE5)
